Organism: Mesoterricola silvestris W79, genome GCF_030295405.1 (Acidobacteriota); 11 of 11 orthologous groups of one pathway present.

- MurA, UDP-N-acetylglucosamine enolpyruvyl transferase (COG0766; EC 2.5.1.7): R2J76_RS01780 (WP_316414055.1, 436 aa)
- MurB, UDP-N-acetylmuramate dehydrogenase (COG0812; 1.3.1.98): R2J76_RS18020 (WP_316413038.1, 292 aa)
- MurC, UDP-N-acetylmuramate-alanine ligase (COG0773; EC 6.3.2.8): R2J76_RS05015 (WP_316414710.1, 455 aa), R2J76_RS08795 (WP_316415473.1, 627 aa)
- MurD, UDP-N-acetylmuramoylalanine-D-glutamate ligase (COG0771; EC 6.3.2.9): R2J76_RS08790 (WP_316415472.1, 450 aa)
- MurE, UDP-N-acetylmuramyl tripeptide synthase (COG0769; EC 6.3.2.13): R2J76_RS08765 (WP_316415467.1, 492 aa)
- MurF, UDP-N-acetylmuramyl pentapeptide synthase (COG0770; EC 6.3.2.10): R2J76_RS08770 (WP_316415468.1, 455 aa)
- Rfe, UDP-N-acetylmuramyl pentapeptide phosphotransferase/UDP-N-acetylglucosamine-1-phosphate transferase (COG0472; EC 2.7.8.13): R2J76_RS08775 (WP_316415469.1, 362 aa)
- MurG, UDP-N-acetylglucosamine:LPS N-acetylglucosamine transferase (COG0707; EC 2.4.1.227): R2J76_RS08225 (WP_316415355.1, 364 aa)
- MurI, Glutamate racemase (COG0796; EC 5.1.1.3): R2J76_RS20105 (WP_316413452.1, 263 aa)
- DdlA, D-alanine-D-alanine ligase (COG1181; EC 6.3.2.4): R2J76_RS03820 (WP_316414460.1, 334 aa), R2J76_RS07185 (WP_316415146.1, 364 aa)
- Alr, Alanine racemase (COG0787; EC 5.1.1.1): R2J76_RS05510 (WP_316414806.1, 378 aa)

Pathway or system: Mureine biosynthesis.
